A KEGG organism pathway
Organism: Gluconobacter sphaericus (Prokaryotes > Bacteria > Alphaproteobacteria > Gluconobacter)
Derived from the reference map by orthology, which does not show that the pathway is active here.

[Reaction sequence 1 (genes listed for only part of it)]
1. D-Galactose <=> alpha-D-Galactose (R10619, EC 5.1.3.3). Catalysed by aldose 1-epimerase: IGS75_04355.
2. alpha-D-Galactose => alpha-D-Galactose 1-phosphate. Reaction R01092. No gene is listed for this step.
3. alpha-D-Galactose 1-phosphate + UDP-glucose <=> UDP-alpha-D-galactose + D-Glucose 1-phosphate. Reaction R00955. No gene is listed for this step.
4. UDP-alpha-D-galactose <=> UDP-glucose. UDP-glucose <=> UDP-alpha-D-galactose (R00291, EC 5.1.3.2). Catalysed by UDP-glucose 4-epimerase: galE (IGS75_07565).

[Further reactions]
- D-Tagatose 6-phosphate <=> D-Fructose 6-phosphate (R11623, EC 5.1.3.40). Catalysed by D-tagatose 6-phosphate 4-epimerase: IGS75_07300.
- alpha-D-Glucose <=> alpha-D-Glucose 6-phosphate. ATP + alpha-D-Glucose <=> ADP + alpha-D-Glucose 6-phosphate (R01786, EC 2.7.1.2). Catalysed by glucokinase: glk (IGS75_13350).
- D-Glucose 1-phosphate <=> UDP-glucose. UTP + D-Glucose 1-phosphate <=> Diphosphate + UDP-glucose (R00289, EC 2.7.7.9). Catalysed by UTP--glucose-1-phosphate uridylyltransferase: galU (IGS75_00230).
- D-Glucose 1-phosphate <=> alpha-D-Glucose 6-phosphate (R00959, EC 5.4.2.2). Catalysed by phosphoglucomutase: IGS75_03100.

This pathway is Galactose metabolism - Gluconobacter sphaericus.
KEGG pathway gsp00052
Class: Metabolism > Carbohydrate metabolism
